L-threonine degradation via oxydo-reductase pathway in Mesorhizobium delmotii

Class: Amino-acid degradation. Proteins placed by automatic annotation (unreviewed entries).

Sub-pathway: glycine from L-threonine
Step 1 of 2: L-threonine 3-dehydrogenase (EC 1.1.1.103). Genes: tdh (BQ8482_220069, A0A2P9AL82)
  L-threonine + NAD(+) = (2S)-2-amino-3-oxobutanoate + NADH + H(+) [RHEA:13161]
Step 2 of 2: glycine C-acetyltransferase (EC 2.3.1.29). Genes: kbl (BQ8482_100243, A0A2P9AA90), kbl (BQ8482_520004, A0A2P9AUH7), kbl (BQ8482_70090, A0A2P9AW74)
  glycine + acetyl-CoA = (2S)-2-amino-3-oxobutanoate + CoA [RHEA:20736]
